Oxidative phosphorylation in Capra hircus

Class: Energy metabolism. Proteins placed by automatic annotation (unreviewed entries).

Member: cytochrome-c oxidase (EC 7.1.1.9). Genes: COX1 (D0VEF6), COI (E7E2G6), CO1 (S6B559), A0A5Q2WTL2
  4 Fe(II)-[cytochrome c] + O2 + 8 H(+)(in) = 4 Fe(III)-[cytochrome c] + 2 H2O + 4 H(+)(out) [RHEA:11436]
Other members. Genes: LOC102186286 (A0A452DJN9), ENSCHIG00000003189.1 (A0A452DP96), ENSCHIG00000003395.1 (A0A452DPI2), LOC102170877 (A0A452DQ46), ENSCHIG00000004497.1 (A0A452DQN6), ENSCHIG00000007650.1 (A0A452DUN4), ENSCHIG00000007698.1 (A0A452DV03), ENSCHIG00000007869.1 (A0A452DV65), LOC102184512 (A0A452DZR2), LOC102191741 (A0A452E219), ENSCHIG00000010824.1 (A0A452E5J5), ENSCHIG00000011068.1 (A0A452E6F3), LOC102188434 (A0A452EEG7), ENSCHIG00000014670.1 (A0A452EMV4), LOC102179296 (A0A452ES51), ENSCHIG00000016789.1 (A0A452EX47), ENSCHIG00000018844.1 (A0A452F717), LOC102181181 (A0A452F8B4), ENSCHIG00000019619.1 (A0A452FAD1), ENSCHIG00000020772.1 (A0A452FFZ4), ENSCHIG00000021153.1 (A0A452FHE2), LOC102188021 (A0A452FWH6), LOC102172376 (A0A452G5U6)
